One subsystem of Paraburkholderia_fungorum_MAG_06_testmultiplegenomes (TheMEMOLab/SalmonMicrobialGenomeAtlas_SMGA), a genome-scale metabolic model of Paraburkholderia fungorum: 18 reactions and 12 genes.
The model file names no subsystems; reactions are grouped by the subsystem or pathway that their identifiers have in BiGG, VMH, KEGG or MetaCyc, so a group may be only a fragment of its pathway.

1. phosphoenolpyruvate D arabinose 5 phosphate C 1 carboxyvinyltransferase phosphate hydrolysing 2 carboxy 2 oxoethyl forming, EC 2.5.1.55, 4.1.2.16
   H2O + Phosphoenolpyruvate + D-Arabinose 5-phosphate => Phosphate + 3-Deoxy-D-manno-octulosonate 8-phosphate  (cytosol)
   Genes: Paraburkholderia_fungorum_MAG_06__testmultiplegenomes.RAST.CDS.2041

2. 3 Deoxy D manno octulosonate 8 phosphate 8 phosphohydrolase, EC 3.1.3.45
   H2O + 3-Deoxy-D-manno-octulosonate 8-phosphate => Phosphate + 3-Deoxy-D-manno-2-octulosonate  (cytosol)
   Genes: Paraburkholderia_fungorum_MAG_06__testmultiplegenomes.RAST.CDS.814

3. CTP 3 deoxy D manno octulosonate cytidylyltransferase, EC 2.7.7.38
   CTP + 3-Deoxy-D-manno-2-octulosonate => H+ + Diphosphate + CMP-3-deoxy-D-manno-octulosonate  (cytosol)
   Genes: Paraburkholderia_fungorum_MAG_06__testmultiplegenomes.RAST.CDS.1726

4. CMP 3 deoxy D manno oct 2 ulosonate lipid IVA 3 deoxy D manno oct 2 ulosonate transferase, EC 2.4.99.12
   CMP-3-deoxy-D-manno-octulosonate + 2,3,2'3'-Tetrakis(beta-hydroxymyristoyl)-D-glucosaminyl-1,6-beta-D-glucosamine 1,4'-bisphosphate => H+ + CMP + KDO-lipid IV(A)  (cytosol)
   Genes: unknown gene

5. CMP 3 deoxy D manno oct 2 ulosonate KDO lipid IVA 3 deoxy D manno oct 2 ulosonate transferase, EC 2.4.99.13
   CMP-3-deoxy-D-manno-octulosonate + KDO-lipid IV(A) => H+ + CMP + KDO(2)-lipid IV(A)  (cytosol)
   Genes: unknown gene

6. R05146, EC 2.3.1.-, 2.3.1.241
   KDO(2)-lipid IV(A) + Dodecanoyl-ACP (n-C12:0ACP) => ACP + KDO(2)-lipid IV(A) with laurate  (cytosol)
   Genes: Paraburkholderia_fungorum_MAG_06__testmultiplegenomes.RAST.CDS.2209

7. R05075, EC 2.3.1.-
   Myristoyl-ACP (n-C14:0ACP) + KDO(2)-lipid IV(A) with laurate => ACP + KDO(2)-lipid (A)  (cytosol)
   Genes: unknown gene

8. D glycero beta D manno heptose 7 phosphate aldose ketose isomerase, EC 5.3.1.28
   Sedoheptulose 7-phosphate => D-Glycero-D-manno-heptose 7-phosphate  (cytosol)
   Genes: unknown gene

9. ATP D glycero beta D manno heptose 7 phosphate 1 phosphotransferase, EC 2.7.1.167
   ATP + D-Glycero-D-manno-heptose 7-phosphate => H+ + ADP + D-Glycero-D-manno-heptose 1,7-bisphosphate  (cytosol)
   Genes: (Paraburkholderia_fungorum_MAG_06__testmultiplegenomes.RAST.CDS.925 or Paraburkholderia_fungorum_MAG_06__testmultiplegenomes.RAST.CDS.2367) or (Paraburkholderia_fungorum_MAG_06__testmultiplegenomes.RAST.CDS.2367 or Paraburkholderia_fungorum_MAG_06__testmultiplegenomes.RAST.CDS.925)

10. D glycero beta D manno heptose 1 7 bisphosphate 7 phosphohydrolase, EC 3.1.3.82
   H2O + D-Glycero-D-manno-heptose 1,7-bisphosphate => Phosphate + D-Glycero-D-manno-heptose 1-phosphate  (cytosol)
   Genes: unknown gene

11. ATP D glycero beta D manno heptose 1 phosphate adenylyltransferase, EC 2.7.7.70
   ATP + D-Glycero-D-manno-heptose 1-phosphate => Diphosphate + ADP-D-glycero-D-manno-heptose  (cytosol)
   Genes: (Paraburkholderia_fungorum_MAG_06__testmultiplegenomes.RAST.CDS.2367 or Paraburkholderia_fungorum_MAG_06__testmultiplegenomes.RAST.CDS.925) or (Paraburkholderia_fungorum_MAG_06__testmultiplegenomes.RAST.CDS.2367 or Paraburkholderia_fungorum_MAG_06__testmultiplegenomes.RAST.CDS.925)

12. ADP D glycero D manno heptose 6 epimerase, EC 5.1.3.20
   ADP-D-glycero-D-manno-heptose <=> ADP-L-glycero-D-manno-heptose  (cytosol)
   Genes: Paraburkholderia_fungorum_MAG_06__testmultiplegenomes.RAST.CDS.2368

13. 3 Hydroxytetradecanoly acyl carrier protein UDP N acetyl glucosamine 3 O 3 hydroxytetradecanoyltransferase, EC 2.3.1.129
   H+ + UDP-N-acetyl-D-glucosamine + (R)-3-Hydroxytetradecanoyl-[acyl-carrier protein] => UDP-3-O-(3-hydroxytetradecanoyl)-N-acetylglucosamine + ACP  (cytosol)
   Genes: Paraburkholderia_fungorum_MAG_06__testmultiplegenomes.RAST.CDS.2305 or Paraburkholderia_fungorum_MAG_06__testmultiplegenomes.RAST.CDS.2304 or Paraburkholderia_fungorum_MAG_06__testmultiplegenomes.RAST.CDS.1609

14. UDP 3 O 3R 3 hydroxymyristoyl N acetylglucosamine amidohydrolase, EC 3.5.1.108
   H2O + UDP-3-O-(3-hydroxytetradecanoyl)-N-acetylglucosamine <=> Acetate + UDP-3-O-(3-hydroxytetradecanoyl)-D-glucosamine  (cytosol)
   Genes: Paraburkholderia_fungorum_MAG_06__testmultiplegenomes.RAST.CDS.1288

15. 3R 3 hydroxymyristoyl acyl carrier protein UDP 3 O 3R 3 hydroxymyristoyl alpha D glucosamine N acetyltransferase, EC 2.3.1.191
   UDP-3-O-(3-hydroxytetradecanoyl)-D-glucosamine + (R)-3-Hydroxytetradecanoyl-[acyl-carrier protein] => UDP-2,3-bis(3-hydroxytetradecanoyl)glucosamine + ACP  (cytosol)
   Genes: unknown gene

16. UDP 2 3 bis3R 3 hydroxymyristoyl alpha D glucosamine 2 3 bis3R 3 hydroxymyristoyl beta D glucosaminyl 1 phosphate phosphohydrolase, EC 3.6.1.54
   H2O + UDP-2,3-bis(3-hydroxytetradecanoyl)glucosamine => 2 H+ + UMP + 2,3-Bis(3-hydroxytetradecanoyl)-beta-D-glucosaminyl 1-phosphate  (cytosol)
   Genes: unknown gene

17. UDP 2 3 bis3 hydroxytetradecanoylglucosamine 2 3 bis 3 hydroxytetradecanoyl alpha D glucosaminyl 1 phosphate 2 3 bis3 hydroxytetradecanoyl glucosaminyltransferase, EC 2.4.1.182
   UDP-2,3-bis(3-hydroxytetradecanoyl)glucosamine + 2,3-Bis(3-hydroxytetradecanoyl)-beta-D-glucosaminyl 1-phosphate => UDP + Lipid A Disaccharide  (cytosol)
   Genes: unknown gene

18. ATP 2 3 2 3 tetrakis3 hydroxytetradecanoyl D glucosaminyl beta D 1 6 glucosaminyl alpha phosphate 4 O phosphotransferase, EC 2.7.1.130
   ATP + Lipid A Disaccharide => H+ + ADP + 2,3,2'3'-Tetrakis(beta-hydroxymyristoyl)-D-glucosaminyl-1,6-beta-D-glucosamine 1,4'-bisphosphate  (cytosol)
   Genes: Paraburkholderia_fungorum_MAG_06__testmultiplegenomes.RAST.CDS.1728

Genes: Paraburkholderia_fungorum_MAG_06__testmultiplegenomes.RAST.CDS.2041, Paraburkholderia_fungorum_MAG_06__testmultiplegenomes.RAST.CDS.814, Paraburkholderia_fungorum_MAG_06__testmultiplegenomes.RAST.CDS.1726, Paraburkholderia_fungorum_MAG_06__testmultiplegenomes.RAST.CDS.1288, Paraburkholderia_fungorum_MAG_06__testmultiplegenomes.RAST.CDS.1728, Paraburkholderia_fungorum_MAG_06__testmultiplegenomes.RAST.CDS.2368, Paraburkholderia_fungorum_MAG_06__testmultiplegenomes.RAST.CDS.2367, Paraburkholderia_fungorum_MAG_06__testmultiplegenomes.RAST.CDS.925, Paraburkholderia_fungorum_MAG_06__testmultiplegenomes.RAST.CDS.2305, Paraburkholderia_fungorum_MAG_06__testmultiplegenomes.RAST.CDS.2304, Paraburkholderia_fungorum_MAG_06__testmultiplegenomes.RAST.CDS.1609, Paraburkholderia_fungorum_MAG_06__testmultiplegenomes.RAST.CDS.2209

Subsystem: Lipopolysaccharide biosynthesis